EMBL GEMs Zunongwangia atlantica 22II14 10F7: NAD Metabolism
Organism: Zunongwangia atlantica 22II14 10F7
6 reactions and 6 genes.
The model file names no subsystems; reactions are grouped by the subsystem or pathway that their identifiers have in BiGG, VMH, KEGG or MetaCyc, so a group may be only a fragment of its pathway.

1. Nicotinate-mononucleotide adenylyltransferase (NADS2), EC 6.3.5.1
   ATP + Deamino-NAD+ + L-Glutamine + H2O -> AMP + L-Glutamate + H+ + NAD+ + Diphosphate  (cytosol)
   Genes: WP_084841358.1 or WP_084843407.1

2. Nicotinamide ribonucleotide phosphohydrolase (NMNHYD), EC 3.1.3.5
   H2O + NMN -> Phosphate + N Ribosylnicotinamide C11H15N2O5  (cytosol)
   Genes: WP_084839804.1 or WP_084842558.1

3. Purine nucleoside phosphorylase (PNP), EC 2.4.2.1
   Phosphate + N Ribosylnicotinamide C11H15N2O5 <-> H+ + Nicotinamide + Alpha-D-Ribose 1-phosphate  (cytosol)
   Genes: WP_084840447.1 or WP_084840701.1

4. Nucleotide phosphatase (NP1), EC 2.4.2.1
   H+ + Nicotinate + Alpha-D-Ribose 1-phosphate -> Phosphate + Nicotinate D-ribonucleoside  (cytosol)
   Genes: WP_084840447.1

5. Nicotinate D-ribonucleotide synthase (ATP) (NICRNS), EC 2.7.1.173
   ATP + Nicotinate D-ribonucleoside -> ADP + H+ + Nicotinate D-ribonucleotide  (cytosol)

6. 5'-nucleotidase (NT5C), EC 3.1.3.5
   H2O + Nicotinate D-ribonucleotide -> Phosphate + Nicotinate D-ribonucleoside  (cytosol)
   Genes: WP_084839804.1 or WP_084842558.1

Genes: WP_084841358.1, WP_084843407.1, WP_084839804.1, WP_084842558.1, WP_084840447.1, WP_084840701.1